Bacterial invasion of epithelial cells - Geotrypetes seraphini (Gaboon caecilian)
KEGG pathway gsh05100
Organism: Geotrypetes seraphini (Gaboon caecilian) (Eukaryotes > Animals > Amphibians > Gymnophiona)
Projected from a reference pathway through KEGG orthologs, so not all of it need apply to this organism.
Class: Human Diseases > Infectious disease: bacterial

[Interactions and regulation (reference wiring, genes placed by orthology)]
* CDH1 activates CTNNB1.
* CTNNB1 is linked to CTNNA1/CTNNA3/CTNNA2 and ARHGAP10 (relation type not given).
* CBL/117345646 [CBL] ubiquitinates MET.
* MET phosphorylates GAB1.
* GAB1 activates PIK3R3 group (PIK3R3, PIK3R1, PIK3R2, PIK3CD, PIK3CB, PIK3CA, 117350584 [PIK3CA_B_D]) and CRK/CRKL.
* PIK3R3 group activates CDC42.
* CDC42 activates WASL.
* WASL activates ACTR2 group (ACTR2, ACTR3B, ACTR3, ARPC5, ARPC5L, ARPC3, ARPC1A, ARPC1B, ARPC2, 117365126 [ACTR2], 117363573 [ARPC5], 117369121 [ARPC5]).
* CRK/CRKL activates DOCK1.
* DOCK1 activates RAC1.
* RAC1 activates WASF1/WASF2.
* WASF1/WASF2 activates ACTR2 group.
* SRC activates CTTN/117366534 [CTTN] and PTK2.
* CTTN/117366534 [CTTN] activates DNM1/DNM3/DNM2.
* PTK2 activates BCAR1.
* BCAR1 phosphorylates PXN.
* FN1 activates ITGA5/ITGB1.
* ITGA5/ITGB1 activates ILK.
* ILK phosphorylates PXN.
* ARHGEF26 activates RHOG/117360915 [RHOG].
* RHOG/117360915 [RHOG] activates ELMO1/ELMO2/ELMO3.
* ELMO1/ELMO2/ELMO3 activates DOCK1.

[Genes]
* PIK3CD (117349335): phosphatidylinositol 4,5-bisphosphate 3-kinase catalytic subunit delta isoform isoform X5 [K00922; EC 2.7.1.153]
* 117350584: phosphatidylinositol 4,5-bisphosphate 3-kinase catalytic subunit alpha isoform-like isoform X1 [K00922; EC 2.7.1.153]
* PIK3CB (117366522): phosphatidylinositol 4,5-bisphosphate 3-kinase catalytic subunit beta isoform [K00922; EC 2.7.1.153]
* PIK3CA (117366656): phosphatidylinositol 4,5-bisphosphate 3-kinase catalytic subunit alpha isoform isoform X1 [K00922; EC 2.7.1.153]
* DNM1 (117367858): dynamin-1 isoform X4 [K01528; EC 3.6.5.5]
* DNM3 (117367917): dynamin-3 isoform X1 [K01528; EC 3.6.5.5]
* CTNNB1 (117353913): catenin beta 1 [K02105]
* PIK3R3 (117346336): phosphatidylinositol 3-kinase regulatory subunit gamma isoform X2 [K02649]
* PIK3R1 (117353683): phosphatidylinositol 3-kinase regulatory subunit alpha isoform X1 [K02649]
* PIK3R2 (117365925): phosphatidylinositol 3-kinase regulatory subunit beta isoform X1 [K02649]
* RAC1 (117369149): ras-related C3 botulinum toxin substrate 1 isoform X1 [K04392]
* CDC42 (117348948): cell division control protein 42 homolog isoform X1 [K04393]
* CRK (117349225): C-crk adapter molecule crk [K04438]
* CRKL (117365743): C-crk adapter molecule crk [K04438]
* RHOC (117347251): rho-related GTP-binding protein RhoC [K04513]
* 117349547: rho-related GTP-binding protein RhoA-A [K04513]
* RHOA (117351204): transforming protein RhoA [K04513]
* CLTA (117347261): clathrin light chain A isoform X1 [K04644]
* CLTB (117351877): clathrin light chain B [K04645]
* CLTC (117348811): clathrin heavy chain 1 [K04646]
* CLTCL1 (117364796): clathrin heavy chain 2 isoform X1 [K04646]
* 117345646: E3 ubiquitin-protein ligase CBL-C-like isoform X1 [K04707; EC 2.3.2.27]
* CBL (117347186): E3 ubiquitin-protein ligase CBL [K04707; EC 2.3.2.27]
* MET (117367214): hepatocyte growth factor receptor isoform X1 [K05099; EC 2.7.10.1]
* CDH1 (117358666): cadherin-1 isoform X1 [K05689]
* CTNNA1 (117351620): catenin alpha [K05691]
* CTNNA3 (117358797): catenin alpha [K05691]
* CTNNA2 (117363995): catenin alpha [K05691]
* VCL (117360015): vinculin [K05700]
* SRC (117369176): proto-oncogene tyrosine-protein kinase Src [K05704; EC 2.7.10.2]
* FN1 (117361085): fibronectin isoform X1 [K05717]
* ITGB1 (117354278): integrin beta-1 isoform X1 [K05719]
* PTK2 (117354054): focal adhesion kinase 1 isoform X1 [K05725; EC 2.7.10.2]
* BCAR1 (117359328): breast cancer anti-estrogen resistance 1 [K05726]
* WASF2 (117364677): WAS protein family, member 2 [K05748]
* WASF1 (117358083): WAS protein family, member 1 [K05753]
* ARPC5 (117346760): actin-related protein 2/3 complex subunit 5 [K05754]
* 117363573: actin-related protein 2/3 complex subunit 5-like protein [K05754]
* ARPC5L (117368231): actin-related protein 2/3 complex subunit 5-like protein [K05754]
* 117369121: actin-related protein 2/3 complex subunit 5-like protein [K05754]
* ARPC3 (117365875): actin-related protein 2/3 complex subunit 3 [K05756]
* ARPC1A (117345500): actin-related protein 2/3 complex subunit 1A [K05757]
* ARPC1B (117345647): actin-related protein 2/3 complex subunit 1B [K05757]
* ARPC2 (117361194): actin-related protein 2/3 complex subunit 2 [K05758]
* PXN (117365023): paxillin [K05760]
* CTTN (117352064): src substrate cortactin isoform X1 [K06106]
* 117366534: src substrate cortactin-like [K06106]
* ILK (117362693): integrin-linked protein kinase isoform X1 [K06272; EC 2.7.11.1]
* CAV1 (117366711): caveolin-1 [K06278]
* SHC1 (117350024): SHC-transforming protein 1 [K06279]
* ITGA5 (117357059): integrin alpha-5 [K06484]
* 117360915: Ras homolog gene family, member G [K07863]
* RHOG (117362258): Ras homolog gene family, member G [K07863]
* GAB1 (117358243): GRB2-associated-binding protein 1 [K09593]
* ELMO1 (117353825): engulfment and cell motility protein 1 [K12366]
* 117363348: caveolin-2-like [K12958]
* CAV2 (117367013): caveolin-2 [K12958]
* 117348516: caveolin-3-like [K12959]
* DOCK1 (117358949): dedicator of cytokinesis protein 1 isoform X1 [K13708]
* MAD2L2 (117348814): mitotic spindle assembly checkpoint protein MAD2B [K13728]
* ARHGAP10 (117358772): rho GTPase-activating protein 10 isoform X1 [K13736]
* 117360975: septin 1 [K13737]
* CD2AP (117357625): CD2-associated protein isoform X1 [K13738]
* ARHGEF26 (117367119): rho guanine nucleotide exchange factor 26 isoform X1 [K13744]
* SEPTIN3 (117355386): septin 3/9/12 [K16938]
* SEPTIN9 (117367743): septin 3/9/12 [K16938]
* SEPTIN12 (117369140): septin 3/9/12 [K16938]
* SEPTIN11 (117345502): septin 6/8/11 [K16939]
* SEPTIN8 (117351685): septin 6/8/11 [K16939]
* SEPTIN6 (117360771): septin 6/8/11 [K16939]
* 117365401: septin-2A [K16942]
* SEPTIN2 (117366425): septin-2 [K16942]
* ACTR2 (117358196): actin-related protein 2 [K17260]
* 117365126: actin-related protein 2-like [K17260]
* SHC2 (117365739): SHC-transforming protein 2 [K17447]
* SHC3 (117352322): SHC-transforming protein 3 [K17448]
* SHC4 (117348271): SHC-transforming protein 4 [K17449]
* ACTR3B (117354329): actin-related protein 3B isoform X1 [K18584]
* ACTR3 (117360974): actin-related protein 3 [K18584]
* ELMO2 (117369393): engulfment and cell motility protein 2 [K18985]
* ELMO3 (117358907): engulfment and cell motility protein 3 [K19241]
* DNM2 (117350856): dynamin-2 isoform X1 [K23484; EC 3.6.5.5]
* WASL (117366790): actin nucleation-promoting factor WASL isoform X1 [K23612]
